Pathway: Phenylalanine, tyrosine and tryptophan biosynthesis - Leuconostoc kimchii
KEGG pathway lki00400
Organism: Leuconostoc kimchii (Prokaryotes > Bacteria > Bacilli > Leuconostoc)
The steps and any description are KEGG's general ones. This genome's genes are matched to them by orthology.
Only part of this genome's gene assignments is listed here.
Class: Metabolism > Amino acid metabolism

## Tryptophan biosynthesis, chorismate => tryptophan (module M00023, complete in this genome)
1) Chorismate => Anthranilate. Chorismate + Ammonia <=> Anthranilate + Pyruvate + H2O (R00985, EC 4.1.3.27). Catalysed by anthranilate synthase component I: LKI_01075; anthranilate synthase component II: LKI_01070. Alternatively: Chorismate + L-Glutamine <=> Anthranilate + Pyruvate + L-Glutamate (R00986, EC 4.1.3.27). Catalysed by anthranilate synthase component I: LKI_01075; anthranilate synthase component II: LKI_01070.
2) Anthranilate <=> N-(5-Phospho-D-ribosyl)anthranilate. N-(5-Phospho-D-ribosyl)anthranilate + Diphosphate <=> Anthranilate + 5-Phospho-alpha-D-ribose 1-diphosphate (R01073, EC 2.4.2.18). Catalysed by anthranilate phosphoribosyltransferase: LKI_01095.
3) N-(5-Phospho-D-ribosyl)anthranilate <=> 1-(2-Carboxyphenylamino)-1-deoxy-D-ribulose 5-phosphate (R03509, EC 5.3.1.24). Catalysed by phosphoribosylanthranilate isomerase: LKI_01085.
4) 1-(2-Carboxyphenylamino)-1-deoxy-D-ribulose 5-phosphate <=> Indoleglycerol phosphate. 1-(2-Carboxyphenylamino)-1-deoxy-D-ribulose 5-phosphate <=> Indoleglycerol phosphate + CO2 + H2O (R03508, EC 4.1.1.48). Catalysed by indole-3-glycerol phosphate synthase: LKI_01090.
5) Indoleglycerol phosphate <=> L-Tryptophan. L-Serine + Indoleglycerol phosphate <=> L-Tryptophan + D-Glyceraldehyde 3-phosphate + H2O (R02722, EC 4.2.1.20). Catalysed by tryptophan synthase alpha chain: LKI_01080; tryptophan synthase beta chain: LKI_01100.

## Shikimate pathway, phosphoenolpyruvate + erythrose-4P => chorismate (module M00022, partly present)
1) Phosphoenolpyruvate + D-Erythrose 4-phosphate => 2-Dehydro-3-deoxy-D-arabino-heptonate 7-phosphate. Phosphoenolpyruvate + D-Erythrose 4-phosphate + H2O <=> 2-Dehydro-3-deoxy-D-arabino-heptonate 7-phosphate + Orthophosphate (R01826, EC 2.5.1.54). Catalysed by 3-deoxy-7-phosphoheptulonate synthase: LKI_09800.
2) 2-Dehydro-3-deoxy-D-arabino-heptonate 7-phosphate => 3-Dehydroquinate. 2-Dehydro-3-deoxy-D-arabino-heptonate 7-phosphate <=> 3-Dehydroquinate + Orthophosphate (R03083, EC 4.2.3.4). Catalysed by 3-dehydroquinate synthase: LKI_09805.
3) 3-Dehydroquinate <=> 3-Dehydroshikimate. 3-Dehydroquinate <=> 3-Dehydroshikimate + H2O (R03084, EC 4.2.1.10). Catalysed by 3-dehydroquinate dehydratase I: LKI_09835.
4) 3-Dehydroshikimate <=> Shikimate. Reaction R02413.
5) Shikimate => Shikimate 3-phosphate. ATP + Shikimate <=> ADP + Shikimate 3-phosphate (R02412, EC 2.7.1.71). Catalysed by shikimate kinase: LKI_09825.
6) Shikimate 3-phosphate <=> 5-O-(1-Carboxyvinyl)-3-phosphoshikimate. Phosphoenolpyruvate + Shikimate 3-phosphate <=> Orthophosphate + 5-O-(1-Carboxyvinyl)-3-phosphoshikimate (R03460, EC 2.5.1.19). Catalysed by 3-phosphoshikimate 1-carboxyvinyltransferase: LKI_09815.
7) 5-O-(1-Carboxyvinyl)-3-phosphoshikimate => Chorismate. 5-O-(1-Carboxyvinyl)-3-phosphoshikimate <=> Chorismate + Orthophosphate (R01714, EC 4.2.3.5). Catalysed by chorismate synthase: LKI_09810.

## Further reactions
* Phenylpyruvate <=> L-Phenylalanine. L-Phenylalanine + 2-Oxoglutarate <=> Phenylpyruvate + L-Glutamate (R00694, EC 2.6.1.9). Catalysed by histidinol-phosphate aminotransferase: LKI_08205.
* Prephenate <=> 3-(4-Hydroxyphenyl)pyruvate. Prephenate + NAD+ <=> 3-(4-Hydroxyphenyl)pyruvate + CO2 + NADH + H+ (R01728, EC 1.3.1.12). Catalysed by prephenate dehydrogenase: LKI_09820.
* 3-(4-Hydroxyphenyl)pyruvate <=> L-Tyrosine. L-Tyrosine + 2-Oxoglutarate <=> 3-(4-Hydroxyphenyl)pyruvate + L-Glutamate (R00734, EC 2.6.1.9). Catalysed by histidinol-phosphate aminotransferase: LKI_08205.
* Indoleglycerol phosphate <=> Indole. Indoleglycerol phosphate <=> Indole + D-Glyceraldehyde 3-phosphate (R02340, EC 4.2.1.20). Catalysed by tryptophan synthase alpha chain: LKI_01080; tryptophan synthase beta chain: LKI_01100.
* Indole => L-Tryptophan. L-Serine + Indole <=> L-Tryptophan + H2O (R00674, EC 4.2.1.20). Catalysed by tryptophan synthase alpha chain: LKI_01080; tryptophan synthase beta chain: LKI_01100.

## Modules complete in this genome
* Tryptophan biosynthesis, chorismate => tryptophan (M00023)
